Organism: Burkholderia puraquae. Proteins placed by automatic annotation (unreviewed entries).

Member: anhydro-N-acetylmuramic acid kinase (EC 2.7.1.170). Genes: anmK (B7G54_26245, A0A1X1PAY2)
  1,6-anhydro-N-acetyl-beta-muramate + ATP + H2O = N-acetyl-D-muramate 6-phosphate + ADP + H(+) [RHEA:24952]
Member: UDP-N-acetylmuramate L-alanyl-gamma-D-glutamyl-meso-2,6-diaminoheptanedioate ligase (EC 6.3.2.45). Genes: mpl (B7G54_29565, A0A1X1P9D7)
  UDP-N-acetyl-alpha-D-muramate + L-alanyl-gamma-D-glutamyl-meso-2,6-diaminopimelate + ATP = UDP-N-acetyl-alpha-D-muramoyl-L-alanyl-gamma-D-glutamyl-meso-2,6-diaminopimelate + ADP + phosphate + H(+) [RHEA:29563]
Other members. Genes: nagZ (B7G54_15395, A0A1X1PHY1)

Pathway: peptidoglycan recycling (cell wall biogenesis) in Burkholderia puraquae.
